Pathway: Valine, leucine and isoleucine biosynthesis - Neptunomonas japonica
KEGG pathway njp00290
Organism: Neptunomonas japonica (Prokaryotes > Bacteria > other Gammaproteobacteria > Neptunomonas)
Derived from the reference map by orthology, which does not show that the pathway is active here.
Only part of this genome's gene assignments is listed here.
Class: Metabolism > Amino acid metabolism

Valine/isoleucine biosynthesis, pyruvate => valine / 2-oxobutanoate => isoleucine (module M00019, complete in this genome)
1. Pyruvate => (S)-2-Acetolactate. (S)-2-Acetolactate + CO2 <=> 2 Pyruvate (R00226, EC 2.2.1.6). Catalysed by acetolactate synthase I/II/III large subunit: ilvB (NEJAP_3337); acetolactate synthase I/III small subunit: ilvH (NEJAP_3336).
2. (S)-2-Acetolactate <=> 3-Hydroxy-3-methyl-2-oxobutanoic acid (R05071, EC 1.1.1.86). Catalysed by ketol-acid reductoisomerase: ilvC (NEJAP_3269).
3. 3-Hydroxy-3-methyl-2-oxobutanoic acid <=> (R)-2,3-Dihydroxy-3-methylbutanoate. (R)-2,3-Dihydroxy-3-methylbutanoate + NADP+ <=> 3-Hydroxy-3-methyl-2-oxobutanoic acid + NADPH + H+ (R04440, EC 1.1.1.86). Catalysed by ketol-acid reductoisomerase: ilvC.
- Alternative to steps 2-3: (S)-2-Acetolactate => (R)-2,3-Dihydroxy-3-methylbutanoate. (R)-2,3-Dihydroxy-3-methylbutanoate + NADP+ <=> (S)-2-Acetolactate + NADPH + H+ (R04439, EC 1.1.1.86). Catalysed by ketol-acid reductoisomerase: ilvC.
4. (R)-2,3-Dihydroxy-3-methylbutanoate => 3-Methyl-2-oxobutanoic acid. (R)-2,3-Dihydroxy-3-methylbutanoate <=> 3-Methyl-2-oxobutanoic acid + H2O (R04441, EC 4.2.1.9). Catalysed by dihydroxy-acid dehydratase: ilvD (NEJAP_0244).
5. 3-Methyl-2-oxobutanoic acid => L-Valine. L-Valine + 2-Oxoglutarate <=> 3-Methyl-2-oxobutanoic acid + L-Glutamate (R01214, EC 2.6.1.42). Catalysed by branched-chain amino acid aminotransferase: ilvE (NEJAP_0257).
6. New starting compound: 2-Oxobutanoate => (S)-2-Aceto-2-hydroxybutanoate. Pyruvate + 2-Oxobutanoate <=> (S)-2-Aceto-2-hydroxybutanoate + CO2 (R08648, EC 2.2.1.6). Catalysed by acetolactate synthase I/II/III large subunit: ilvB; acetolactate synthase I/III small subunit: ilvH.
7. (S)-2-Aceto-2-hydroxybutanoate <=> (R)-3-Hydroxy-3-methyl-2-oxopentanoate (R05069, EC 1.1.1.86). Catalysed by ketol-acid reductoisomerase: ilvC.
8. (R)-3-Hydroxy-3-methyl-2-oxopentanoate <=> (R)-2,3-Dihydroxy-3-methylpentanoate. (R)-2,3-Dihydroxy-3-methylpentanoate + NADP+ <=> (R)-3-Hydroxy-3-methyl-2-oxopentanoate + NADPH + H+ (R05068, EC 1.1.1.86). Catalysed by ketol-acid reductoisomerase: ilvC.
9. (R)-2,3-Dihydroxy-3-methylpentanoate => (S)-3-Methyl-2-oxopentanoic acid. (R)-2,3-Dihydroxy-3-methylpentanoate <=> (S)-3-Methyl-2-oxopentanoic acid + H2O (R05070, EC 4.2.1.9). Catalysed by dihydroxy-acid dehydratase: ilvD.
10. (S)-3-Methyl-2-oxopentanoic acid => L-Isoleucine. L-Isoleucine + 2-Oxoglutarate <=> (S)-3-Methyl-2-oxopentanoic acid + L-Glutamate (R02199, EC 2.6.1.42). Catalysed by branched-chain amino acid aminotransferase: ilvE.

Leucine biosynthesis, 2-oxoisovalerate => 2-oxoisocaproate (module M00432, complete in this genome)
1. 3-Methyl-2-oxobutanoic acid + Acetyl-CoA => alpha-Isopropylmalate. alpha-Isopropylmalate + CoA <=> Acetyl-CoA + 3-Methyl-2-oxobutanoic acid + H2O (R01213, EC 2.3.3.13). Catalysed by 2-isopropylmalate synthase: NEJAP_0541, NEJAP_0545.
2. alpha-Isopropylmalate <=> (2R,3S)-3-Isopropylmalate. alpha-Isopropylmalate <=> 2-Isopropylmaleate + H2O (R03968, EC 4.2.1.33). Catalysed by 3-isopropylmalate/(R)-2-methylmalate dehydratase large subunit: leuC (NEJAP_1469); 3-isopropylmalate/(R)-2-methylmalate dehydratase small subunit: leuD (NEJAP_1470). Then: (2R,3S)-3-Isopropylmalate <=> 2-Isopropylmaleate + H2O (R04001, EC 4.2.1.33). Catalysed by 3-isopropylmalate/(R)-2-methylmalate dehydratase large subunit: leuC; 3-isopropylmalate/(R)-2-methylmalate dehydratase small subunit: leuD.
3. (2R,3S)-3-Isopropylmalate => 4-Methyl-2-oxopentanoate. (2R,3S)-3-Isopropylmalate + NAD+ <=> (2S)-2-Isopropyl-3-oxosuccinate + NADH + H+ (R04426, EC 1.1.1.85). Catalysed by 3-isopropylmalate dehydrogenase: leuB (NEJAP_1471). Then: 4-Methyl-2-oxopentanoate + CO2 <=> (2S)-2-Isopropyl-3-oxosuccinate (R01652). Non-enzymatic.

Isoleucine biosynthesis, pyruvate => 2-oxobutanoate (module M00535, partly present)
1. Pyruvate => (R)-2-Methylmalate. Reaction R07399.
2. (R)-2-Methylmalate => 2-Methylmaleate. (R)-2-Methylmalate <=> 2-Methylmaleate + H2O (R03896, EC 4.2.1.35). Catalysed by 3-isopropylmalate/(R)-2-methylmalate dehydratase large subunit: leuC; 3-isopropylmalate/(R)-2-methylmalate dehydratase small subunit: leuD.
3. 2-Methylmaleate => D-erythro-3-Methylmalate. 2-Methylmaleate + H2O <=> D-erythro-3-Methylmalate (R03898, EC 4.2.1.35). Catalysed by 3-isopropylmalate/(R)-2-methylmalate dehydratase large subunit: leuC; 3-isopropylmalate/(R)-2-methylmalate dehydratase small subunit: leuD.
4. D-erythro-3-Methylmalate => 2-Oxobutanoate. 2-Oxobutanoate + CO2 + NADH + H+ <=> D-erythro-3-Methylmalate + NAD+ (R00994, EC 1.1.1.85). Catalysed by 3-isopropylmalate dehydrogenase: leuB.

Further reactions
- L-Threonine => 2-Oxobutanoate. L-Threonine <=> 2-Oxobutanoate + Ammonia (R00996, EC 4.3.1.19). Catalysed by threonine dehydratase: ilvA (NEJAP_3491).
- 3-Methyl-2-oxobutanoic acid <=> L-Valine. L-Valine + Pyruvate <=> 3-Methyl-2-oxobutanoic acid + L-Alanine (R01215, EC 2.6.1.66). Catalysed by alanine-synthesizing transaminase: alaA (NEJAP_2211).
- 3-Methyl-2-oxobutanoic acid => L-Valine. L-Valine + H2O + NAD+ <=> 3-Methyl-2-oxobutanoic acid + Ammonia + NADH + H+ (R01434, EC 1.4.1.9). Catalysed by leucine dehydrogenase: NEJAP_2297, NEJAP_2985.
- (S)-3-Methyl-2-oxopentanoic acid => L-Isoleucine. L-Isoleucine + NAD+ + H2O <=> (S)-3-Methyl-2-oxopentanoic acid + Ammonia + NADH + H+ (R02196, EC 1.4.1.9). Catalysed by leucine dehydrogenase: NEJAP_2297, NEJAP_2985.
- L-Leucine <=> 4-Methyl-2-oxopentanoate. L-Leucine + H2O + NAD+ <=> 4-Methyl-2-oxopentanoate + Ammonia + NADH + H+ (R01088, EC 1.4.1.9). Catalysed by leucine dehydrogenase: NEJAP_2297, NEJAP_2985.
- L-Leucine <=> 4-Methyl-2-oxopentanoate. L-Leucine + 2-Oxoglutarate <=> 4-Methyl-2-oxopentanoate + L-Glutamate (R01090, EC 2.6.1.42). Catalysed by branched-chain amino acid aminotransferase: ilvE.

Modules complete in this genome
- Valine/isoleucine biosynthesis, pyruvate => valine / 2-oxobutanoate => isoleucine (M00019)
- Isoleucine biosynthesis, threonine => 2-oxobutanoate => isoleucine (M00570)
- Leucine biosynthesis, 2-oxoisovalerate => 2-oxoisocaproate (M00432)
